Poly-(R)-3-hydroxybutanoate biosynthesis in Mizugakiibacter sediminis

Class: Biopolymer metabolism. Proteins placed by automatic annotation (unreviewed entries).

Other members. Genes: MBSD_n1905 (A0A0K8QNX0), MBSD_n1904 (A0A0K8QNY8)
